Coenzyme metabolism > prenylquinone biosynthesis
Oryza sativa Kitaake, MapMan bin assignment (PLAZA 5.0)

Identifier: 7.8
Parent bin: Coenzyme metabolism
Child terms with annotated genes: Coenzyme metabolism > prenylquinone biosynthesis > 4-hydroxybenzoate biosynthesis (5); Coenzyme metabolism > prenylquinone biosynthesis > solanesyl diphosphate synthase activities (3); Coenzyme metabolism > prenylquinone biosynthesis > ubiquinone biosynthesis (6); Coenzyme metabolism > prenylquinone biosynthesis > plastoquinone biosynthesis (3); Coenzyme metabolism > prenylquinone biosynthesis > accessory protein activities (4)

Coenzyme metabolism > prenylquinone biosynthesis > 4-hydroxybenzoate biosynthesis (5):
OsKitaake02g296800, OsKitaake02g060900, OsKitaake06g238600, OsKitaake08g171400, OsKitaake08g082900

Coenzyme metabolism > prenylquinone biosynthesis > solanesyl diphosphate synthase activities (3):
OsKitaake05g277700, OsKitaake06g253200, OsKitaake12g092000

Coenzyme metabolism > prenylquinone biosynthesis > ubiquinone biosynthesis (6):
OsKitaake01g493500, OsKitaake03g407400, OsKitaake06g037400, OsKitaake06g037500, OsKitaake08g112366, OsKitaake08g140400

Coenzyme metabolism > prenylquinone biosynthesis > plastoquinone biosynthesis (3):
- OsKitaake07g052000
- OsKitaake07g202500
- OsKitaake12g211800

Coenzyme metabolism > prenylquinone biosynthesis > accessory protein activities (4):
OsKitaake03g211600 OsKitaake04g306300 OsKitaake05g061500 OsKitaake01g149000
